L-tyrosine biosynthesis in Agrococcus jejuensis

Class: Amino-acid biosynthesis. Proteins placed by automatic annotation (unreviewed entries).

Sub-pathway: (4-hydroxyphenyl)pyruvate from prephenate (NAD(+) route)
Step 1 of 1: prephenate dehydrogenase (EC 1.3.1.12). Genes: SAMN04489720_0397 (A0A1G8AI94)
  prephenate + NAD(+) = 3-(4-hydroxyphenyl)pyruvate + CO2 + NADH [RHEA:13869]
